Fatty acid beta-oxidation in Postia placenta MAD-698-R-SB12

Class: Lipid metabolism. Proteins placed by automatic annotation (unreviewed entries).

Other members. Genes: POSPLADRAFT_1075716 (A0A1X6MQW4), POSPLADRAFT_1126972 (A0A1X6NHK6), POSPLADRAFT_1030946 (A0A1X6NHP2)
